Pathway: Fluorobenzoate degradation - Moraxella canis
KEGG pathway mcah00364
Organism: Moraxella canis (Prokaryotes > Bacteria > other Gammaproteobacteria > Moraxella)
Genes are placed on KEGG's reference pathway by orthology. The organism may not use every step.
Only part of this genome's gene assignments is listed here.
Class: Metabolism > Xenobiotics biodegradation and metabolism

[Reactions]
* 2-Bromomaleylacetate => 2-Maleylacetate. 2-Bromomaleylacetate + NADH + H+ <=> 2-Maleylacetate + NAD+ + Bromide (R07781, EC 1.3.1.32). Catalysed by maleylacetate reductase: U0021_02330.
* 3-Fluorocatechol => 2-Fluoro-cis,cis-muconate. 3-Fluorocatechol + Oxygen <=> 2-Fluoro-cis,cis-muconate (R08114, EC 1.13.11.1). Catalysed by catechol 1,2-dioxygenase: catA (U0021_08350).
* 4-Fluorocatechol => 3-Fluoro-cis,cis-muconate. 4-Fluorocatechol + Oxygen <=> 3-Fluoro-cis,cis-muconate (R08115, EC 1.13.11.1). Catalysed by catechol 1,2-dioxygenase: catA.
* 3-Fluoro-cis,cis-muconate <=> 4-Fluoromuconolactone (R08116, EC 5.5.1.1). Catalysed by muconate cycloisomerase: U0021_08340.
